One subsystem of AGORA2 Brevibacillus agri BAB 2500, a genome-scale metabolic model of Brevibacillus agri BAB 2500, version 2.01: 6 reactions and 12 genes.

1. L-arabinitol:NADP oxidoreductase, EC 1.1.1.21
   L-arabinitol + NADP+ ⇌ L-arabinose + H+ + NADPH  (cytosol)
   Genes: g.25856.CDS.1350 or g.25856.CDS.3115
   MetaNetX MNXR757

2. L-arabinose isomerase, EC 5.3.1.4
   L-arabinose ⇌ L-Ribulose  (cytosol)
   Genes: g.25856.CDS.3751 or g.25856.CDS.2153 or g.25856.CDS.4774
   MetaNetX MNXR5440

3. D ribose aldose ketose isomerase
   D-ribose ⇌ D-ribulose  (cytosol)
   Genes: g.25856.CDS.2132
   MetaNetX MNXR71594

4. L-ribulose-5-phosphate 3-epimerase, EC 5.1.3.22, 5.-.-.-
   L-Ribulose 5-phosphate ⇌ L-Xylulose 5-phosphate  (cytosol)
   Genes: 1246477.3.2475_38.peg
   MetaNetX MNXR5347

5. UDPglucoseNAD+ oxidoreductase, EC 1.1.1.22
   H2O + 2 NAD+ + UDPglucose ⇌ 3 H+ + 2 NADH + UDP-D-glucuronate  (cytosol)
   Genes: g.25856.CDS.4868 or g.25856.CDS.2473 or g.25856.CDS.1629 or g.25856.CDS.1313
   MetaNetX MNXR70030

6. xylose isomerase, EC 5.3.1.5
   aldehydo-D-xylose ⇌ D-xylulose  (cytosol)
   Genes: g.25856.CDS.1137
   MetaNetX MNXR93714

Genes: g.25856.CDS.1350, g.25856.CDS.3115, g.25856.CDS.3751, g.25856.CDS.2153, g.25856.CDS.4774, g.25856.CDS.2132, 1246477.3.2475_38.peg, g.25856.CDS.4868, g.25856.CDS.2473, g.25856.CDS.1629, g.25856.CDS.1313, g.25856.CDS.1137

Subsystem: Pentose and glucuronate interconversions